Reactions with no subsystem in Ruegeria sp. (strain TM1040) (part 1 of 6)
Subsystem of Path2Models BMID000000140659, a genome-scale metabolic model of Ruegeria sp. (strain TM1040). It holds 788 reactions and 558 genes.

1. Cystathionine L-homocysteine-lyase (deaminating) (MNXR14767_i), EC 4.4.1.8
   H2O + cystathionine <=> homocysteine zwitterion + NH4(+) + pyruvate  (intracellular)
   Genes: TM1040_2581
   KEGG R01285

2. L-aspartate:NADP+ oxidoreductase (deaminating) (MNXR8594_i), EC 1.4.1.21
   H2O + L-aspartate(1-) + NADP(+) <=> H(+) + NH4(+) + oxaloacetate + NADPH  (intracellular)
   Genes: MetaCyc_GHCT_1623_MONOMER
   KEGG R07165

3. Monocarboxylic acid amide amidohydrolase (MNXR35946_i), EC 3.5.1.4
   H2O + monocarboxylic acid amide <=> H(+) + NH4(+) + fatty acid anion  (intracellular)
   Genes: MetaCyc_GHCT_58_MONOMER or MetaCyc_GHCT_336_MONOMER or MetaCyc_GHCT_886_MONOMER or MetaCyc_GHCT_1605_MONOMER
   KEGG R03909

4. aldehyde:NADP+ oxidoreductase (MNXR7114_i), EC 1.2.1.4, 1.2.1.5
   H2O + aldehyde + NADP(+) <=> 2 H(+) + NADPH + fatty acid anion  (intracellular)
   Genes: MetaCyc_GHCT_3385_MONOMER or MetaCyc_GHCT_3441_MONOMER or MetaCyc_GHCT_74_MONOMER or MetaCyc_GHCT_96_MONOMER or MetaCyc_GHCT_447_MONOMER or MetaCyc_GHCT_2700_MONOMER or MetaCyc_GHCT_2828_MONOMER
   KEGG R00634

5. N-Acyl-L-aspartate amidohydrolase (MNXR54127_i), EC 3.5.1.15
   H2O + N-acyl-L-aspartic acid <=> L-aspartate(1-) + fatty acid anion  (intracellular)
   Genes: MetaCyc_GHCT_268_MONOMER or MetaCyc_GHCT_2740_MONOMER
   KEGG R00546

6. MNXR61847_i, EC 2.8.3.8
   acetate + a 2,3,4-saturated fatty acyl CoA <=> acetyl-CoA(4-) + fatty acid anion  (intracellular)
   Genes: MetaCyc_GHCT_2381_MONOMER

7. MNXR63220_i, EC 1.2.1.3
   H2O + fatty aldehyde + NAD(+) <=> H(+) + NADH(2-) + fatty acid anion  (intracellular)
   Genes: MetaCyc_GHCT_525_MONOMER or MetaCyc_GHCT_3692_MONOMER

8. Carboxylic-ester hydrolase (MNXR59173_i), EC 3.1.1.1
   H(+) + fatty acid anion + a primary alcohol <=> carboxylic ester + H2O  (intracellular)
   Genes: MetaCyc_GHCT_1177_MONOMER or MetaCyc_GHCT_3509_MONOMER
   KEGG R00630

9. 2-Propyn-1-al:NAD+ oxidoreductase (MNXR15207_i), EC 1.2.1.3
   H2O + prop-2-ynal + NAD(+) <=> 2 H(+) + NADH(2-) + propynoate  (intracellular)
   Genes: TM1040_0074 or TM1040_0096 or TM1040_2655 or TM1040_3321 or TM1040_3381 or TM1040_3621
   KEGG R02940

10. pyruvate:NAD+ 2-oxidoreductase (CoA-acetylating) (MNXR4132_i), EC 1.2.1.-, 1.2.1.51, 1.2.4.1, 1.8.1.4, 2.3.1.12
   CoA + pyruvate + NAD(+) <=> NADH(2-) + CO(2) + acetyl-CoA(4-)  (intracellular)
   Genes: TM1040_1077 or TM1040_1078 or TM1040_1079 or TM1040_1096 or TM1040_2736 or TM1040_2775 or TM1040_3504 or MetaCyc_GHCT_3571_MONOMER
   KEGG R00209

11. Acetyl-CoA:carbon-dioxide ligase (ADP-forming) (MNXR48676_i), EC 6.4.1.2
   acetyl-CoA(4-) + Carboxybiotin-carboxyl-carrier protein <=> malonyl-CoA(5-) + Holo-[carboxylase]  (intracellular)
   Genes: TM1040_1517 or TM1040_1518 or TM1040_2676 or TM1040_3160 or TM1040_3257
   KEGG R04386

12. biotin-carboxyl-carrier-protein:carbon-dioxide ligase (ADP-forming) (MNXR48675_i), EC 6.3.4.14
   ATP + bicarbonate + Holo-[carboxylase] <=> Carboxybiotin-carboxyl-carrier protein + ADP + phosphate  (intracellular)
   Genes: TM1040_1518 or TM1040_3257 or TM1040_1517 or TM1040_2676 or TM1040_3160
   KEGG R04385

13. Tetrahydrosarcinapterin + Acetyl-CoA <=> 5-Methyl-H4SPT + CoA + CO (R10219_i), EC 2.3.1.-
   5,6,7,8-tetrahydrosarcinapterin + acetyl-CoA(4-) <=> 5-methyltetrahydrosarcinapterin(4-) + CoA + carbon monoxide(1+)  (intracellular)
   Genes: TM1040_1705 or TM1040_1764 or TM1040_1766
   KEGG R10219

14. MNXR63000_i
   H(+) + CoA + H2O + N-acetylglutaminylglutamine <=> acetyl-CoA(4-) + 2 L-glutamine zwitterion  (intracellular)

15. MNXR61852_i, EC 6.4.1.2
   H(+) + ADP + phosphate + malonyl-CoA <=> acetyl-CoA(4-) + ATP + bicarbonate  (intracellular)
   Genes: MetaCyc_GHCT_2721_MONOMER or MetaCyc_GHCT_1546_MONOMER or MetaCyc_GHCT_3213_MONOMER or MetaCyc_GHCT_3316_MONOMER

16. MNXR6776_i, EC 4.1.1.31
   oxaloacetate + phosphate <=> bicarbonate + phosphoenolpyruvate  (intracellular)

17. MNXR22361_i, EC 6.4.1.-
   H(+) + 3-oxo-24-(isopropanoyl)-cholest-4,24-dien-26-oyl-CoA + ADP + phosphate <=> 3-oxo-24-ethyl-cholest-4,24-dien-26-oyl-CoA + ATP + bicarbonate  (intracellular)

18. MNXR62687_i, EC 1.3.99.-
   3-oxo-24-ethyl-cholest-4,24-dien-26-oyl-CoA + AH2 <=> 3-oxo-24-ethyl-cholest-4-en-26-oyl-CoA + an oxidized electron acceptor  (intracellular)

19. MNXR22363_i, EC 6.2.1.-
   2 H(+) + 3-oxo-24-ethyl-cholest-4-en-26-oate + CoA + ATP <=> 3-oxo-24-ethyl-cholest-4-en-26-oyl-CoA + diphosphate(3-) + AMP  (intracellular)

20. MNXR63715_i, EC 2.5.1.39
   4-hydroxybenzoate + all-trans-Heptaprenyl diphosphate <=> diphosphate(3-) + 3-heptaprenyl-4-hydroxybenzoate  (intracellular)
   Genes: MetaCyc_GHCT_3131_MONOMER

21. MNXR56197_i, EC 2.5.1.39
   H(+) + diphosphate(3-) + 3-decaprenyl-4-hydroxybenzoate <=> 4-hydroxybenzoate + all-trans-decaprenyl diphosphate  (intracellular)
   Genes: MetaCyc_GHCT_3131_MONOMER

22. MNXR21421_i, EC 2.5.1.39
   4-hydroxybenzoate + a polyisoprenyl diphosphate <=> diphosphate(3-) + a 4-hydroxy-3-polyprenylbenzoate  (intracellular)
   Genes: MetaCyc_GHCT_3131_MONOMER

23. MNXR63860_i, EC 2.7.7.77
   H(+) + MoO2-molybdopterin cofactor + GTP <=> diphosphate(3-) + Mo(VI)-molybdopterin guanine dinucleotide  (intracellular)
   Genes: MetaCyc_GHCT_3826_MONOMER

24. MNXR62670_i, EC 6.2.1.3
   2 H(+) + 3-oxocholest-4-en-26-oate + CoA + ATP <=> diphosphate(3-) + AMP + 3-oxocholest-4-en-26-oyl-CoA  (intracellular)

25. MNXR62671_i, EC 1.3.99.-
   AH2 + 3-oxocholest-4,24-dien-26-oyl-CoA <=> 3-oxocholest-4-en-26-oyl-CoA + an oxidized electron acceptor  (intracellular)

26. succinate:acceptor oxidoreductase (MNXR56677_i), EC 1.3.99.1
   AH2 + fumarate(2-) <=> succinate(2-) + an oxidized electron acceptor  (intracellular)
   Genes: TM1040_3525 or TM1040_3526 or TM1040_3527 or TM1040_3530 or MetaCyc_GHCT_3594_MONOMER
   KEGG R00412

27. MNXR62055_i, EC 1.14.-.-
   H2O + 3-demethylubiquinol-8 + an oxidized electron acceptor <=> 5-methoxy-2-methyl-3-octaprenylhydroquinone + AH2 + dioxygen  (intracellular)
   Genes: MetaCyc_GHCT_57_MONOMER

28. MNXR36762_i, EC 2.1.1.201
   H(+) + 5-methoxy-2-methyl-3-octaprenylhydroquinone + S-adenosyl-L-homocysteine <=> S-adenosyl-L-methionine + 6-methoxy-2-octaprenylhydroquinone  (intracellular)
   Genes: MetaCyc_GHCT_3079_MONOMER

29. MNXR36761_i, EC 1.14.13.-
   H2O + NADP(+) + 6-methoxy-2-octaprenylhydroquinone <=> H(+) + 2-methoxy-6-(all-trans-octaprenyl)phenol + dioxygen + NADPH  (intracellular)
   Genes: MetaCyc_GHCT_2339_MONOMER

30. MNXR55404_i, EC 1.14.14.5
   H(+) + H2O + glycolaldehyde + flavin mononucleotide + HSO(3)(-) <=> 2-hydroxyethane-1-sulfonate + FMNH2 + dioxygen  (intracellular)
   Genes: MetaCyc_GHCT_3422_MONOMER

31. MNXR55407_i, EC 1.14.14.5
   H(+) + butanal + H2O + flavin mononucleotide + HSO(3)(-) <=> FMNH2 + dioxygen + butane-1-sulfonate  (intracellular)
   Genes: MetaCyc_GHCT_3422_MONOMER

32. MNXR23444_i, EC 1.14.99.40
   H(+) + NADH(2-) + FMNH2 + dioxygen <=> 5,6-dimethylbenzimidazole + D-erythrose 4-phosphate(2-) + unknown + NAD(+)  (intracellular)
   Genes: MetaCyc_GHCT_2653_MONOMER

33. MNXR24134_i
   selenophosphate + tRNA containing 5-methylaminomethyl-2-thiouridylate <=> tRNA containing 5-methylaminomethyl-2-selenouridine + unknown  (intracellular)
   Genes: MetaCyc_GHCT_1573_MONOMER

34. 2-Oxoglutarate dehydrogenase complex (MNXR595_i), EC 1.2.1.52, 1.2.4.2, 1.8.1.4, 2.3.1.61
   CoA + 2-oxoglutarate + NAD(+) <=> NADH(2-) + CO(2) + succinyl-CoA(5-)  (intracellular)
   Genes: TM1040_1096 or TM1040_2775 or TM1040_3504 or TM1040_3510 or TM1040_3511
   KEGG R08549

35. 3-methyl-2-oxobutanoate:[dihydrolipoyllysine-residue (2-methylpropanoyl)transferase] lipoyllysine 2-oxidoreductase (decarboxylating, acceptor-2-methylpropanoylating) (MNXR48459_i), EC 1.2.4.4
   H(+) + 3-methyl-2-oxobutanoate + Enzyme N6-(lipoyl)lysine <=> CO(2) + [Dihydrolipoyllysine-residue (2-methylpropanoyl)transferase] S-(2-methylpropanoyl)dihydrolipoyllysine  (intracellular)
   Genes: TM1040_2777 or TM1040_2778
   KEGG R01701

36. (S)-3-Methyl-2-oxopentanoate:[dihydrolipoyllysine-residue (2-methylpropanoyl)transferase] lipoyllysine 2-oxidoreductase (decarboxylating, acceptor-2-methylpropanoylating) (MNXR48658_i), EC 1.2.4.4
   H(+) + (S)-3-methyl-2-oxovalerate + Enzyme N6-(lipoyl)lysine <=> CO(2) + [Dihydrolipoyllysine-residue (2-methylpropanoyl)transferase] S-(2-methylbutanoyl)dihydrolipoyllysine  (intracellular)
   Genes: TM1040_2777 or TM1040_2778
   KEGG R04225

37. 4-methyl-2-oxopentanoate:[dihydrolipoyllysine-residue (2-methylpropanoyl)transferase] lipoyllysine 2-oxidoreductase (decarboxylating, acceptor-2-methylpropanoylating) (MNXR48460_i), EC 1.2.4.4
   H(+) + 4-methyl-2-oxopentanoate + Enzyme N6-(lipoyl)lysine <=> CO(2) + [Dihydrolipoyllysine-residue (2-methylpropanoyl)transferase] S-(3-methylbutanoyl)dihydrolipoyllysine  (intracellular)
   Genes: TM1040_2777 or TM1040_2778
   KEGG R01702

38. 2-oxoglutarate:[dihydrolipoyllysine-residue succinyltransferase]-lipoyllysine 2-oxidoreductase (decarboxylating, acceptor-succinylating) (MNXR48458_i), EC 1.2.4.2
   2 H(+) + 2-oxoglutarate + Enzyme N6-(lipoyl)lysine <=> CO(2) + [Dihydrolipoyllysine-residue succinyltransferase] S-succinyldihydrolipoyllysine  (intracellular)
   Genes: TM1040_1096 or TM1040_2775 or TM1040_3504 or TM1040_3510 or TM1040_3511
   KEGG R01700

39. R09094 (MNXR55423_i)
   H(+) + formate <=> CO(2) + H2  (intracellular)
   Genes: TM1040_0401 or TM1040_0402 or TM1040_0403 or TM1040_3190 or MetaCyc_GHCT_410_MONOMER
   KEGG R09094

40. RXN-13158.c (MNXR5662_i), EC 1.1.1.85
   NAD(+) + (2R,3S)-3-isopropylmalate(2-) <=> NADH(2-) + CO(2) + 4-methyl-2-oxopentanoate  (intracellular)
   Genes: TM1040_3762 or MetaCyc_GHCT_3836_MONOMER
   KEGG R10052

41. MNXR61998_i, EC 1.2.4.4
   H(+) + 4-methyl-2-oxopentanoate + an [apo BCAA dehydrogenase E2 protein] N6-lipoyl-L-lysine <=> a [apo BCAA dehydrogenase E2 protein] N6-S-[3-methylbutanoyl]dihydrolipoyl-L-lysine + CO(2)  (intracellular)
   Genes: MetaCyc_GHCT_2823_MONOMER or MetaCyc_GHCT_2824_MONOMER

42. MNXR61993_i, EC 2.3.1.168
   a [apo BCAA dehydrogenase E2 protein] N6-S-[3-methylbutanoyl]dihydrolipoyl-L-lysine + CoA <=> an [apo BCAA dehydrogenase E2 protein] N6-dihydrolipoyl-L-lysine + isovaleryl-CoA  (intracellular)
   Genes: MetaCyc_GHCT_2822_MONOMER

43. MNXR37192_i, EC 2.3.1.168
   2-methylbutanoyl-CoA + an [apo BCAA dehydrogenase E2 protein] N6-dihydrolipoyl-L-lysine <=> [lipoamide acyltransferase] N6-S-[2-methylbutanoyl]dihydrolipoyl-L-lysine + CoA  (intracellular)
   Genes: MetaCyc_GHCT_2822_MONOMER

44. MNXR20554_i, EC 1.2.4.4
   (S)-3-methyl-2-oxovalerate + an [apo BCAA dehydrogenase E2 protein] N6-lipoyl-L-lysine <=> [lipoamide acyltransferase] N6-S-[2-methylbutanoyl]dihydrolipoyl-L-lysine + CO(2)  (intracellular)
   Genes: MetaCyc_GHCT_2823_MONOMER or MetaCyc_GHCT_2824_MONOMER

45. 3-methyl-2-oxobutanoate:NAD+ oxidoreductase (CoA-mehtylpropanoylating) (MNXR3956_i), EC 1.2.1.25
   CoA + 3-methyl-2-oxobutanoate + NAD(+) <=> NADH(2-) + CO(2) + isobutyryl-CoA  (intracellular)
   Genes: MetaCyc_GHCT_2823_MONOMER
   KEGG R01210

46. MNXR61463_i, EC 1.2.4.4
   H(+) + 3-methyl-2-oxobutanoate + an [apo BCAA dehydrogenase E2 protein] N6-lipoyl-L-lysine <=> an [apo BCAA dehydrogenase E2 protein] N6-S-[2-methylpropanoyl]dihydrolipoyl-L-lysine + CO(2)  (intracellular)
   Genes: MetaCyc_GHCT_2823_MONOMER or MetaCyc_GHCT_2824_MONOMER

47. MNXR19382_i, EC 2.3.1.168
   isobutyryl-CoA + an [apo BCAA dehydrogenase E2 protein] N6-dihydrolipoyl-L-lysine <=> an [apo BCAA dehydrogenase E2 protein] N6-S-[2-methylpropanoyl]dihydrolipoyl-L-lysine + CoA  (intracellular)
   Genes: MetaCyc_GHCT_2822_MONOMER

48. MNXR61479_i, EC 1.2.7.2
   CO(2) + reduced ferredoxin + propanoyl-CoA <=> CoA + 2-oxobutanoate + oxidized ferredoxin  (intracellular)
   Genes: MetaCyc_GHCT_3753_MONOMER

49. RXN-14033
   alpha-aminobutyric acid + H2O <=> 2-oxobutanoate + NH4(+) + 2 H(+)  (intracellular)
   Genes: MetaCyc_GHCT_2783_MONOMER

50. MNXR55115_i, EC 3.5.1.6
   H(+) + H(+) + 3-ureido-isobutyrate + H2O <=> CO(2) + NH4(+) + (R)-3-aminoisobutyric acid zwitterion  (intracellular)

51. phytanoyl-CoA, 2-oxoglutarate:oxygen oxidoreductase (2-hydroxylating) (MNXR4258_i), EC 1.14.11.18
   CO(2) + succinate(2-) + 2-hydroxyphytanoyl-CoA(4-) <=> 2-oxoglutarate + dioxygen + phytanoyl-CoA(4-)  (intracellular)
   Genes: MetaCyc_GHCT_3598_MONOMER
   KEGG R05722

52. MNXR64142_i, EC 1.14.11.-
   CO(2) + succinate(2-) + a 2-hydroxy-3-methyl-branched 2,3,4-saturated fatty acyl-CoA <=> 2-oxoglutarate + dioxygen + a 3-methyl-branched 2,3,4-saturated fatty acyl-CoA  (intracellular)
   Genes: MetaCyc_GHCT_3598_MONOMER

53. MNXR61606_i, EC 2.6.1.57
   2-oxoglutarate + aromatic amino acid <=> L-glutamate + an aromatic oxo-acid  (intracellular)
   Genes: MetaCyc_GHCT_2680_MONOMER

54. MNXR63614_i, EC 6.3.5.11
   2 H2O + 2 ATP + 2 L-glutamine zwitterion + cobyrinate <=> 3 H(+) + 2 ADP + 2 L-glutamate + 2 phosphate + cob(II)yrinic acid a,c diamide(4-)  (intracellular)
   Genes: MetaCyc_GHCT_3853_MONOMER or MetaCyc_GHCT_3467_MONOMER

55. MNXR62101_i, EC 1.16.8.1
   3 H(+) + flavin mononucleotide + 2 cob(I)yrinate a,c-diamide <=> FMNH2 + 2 cob(II)yrinic acid a,c diamide(4-)  (intracellular)
   Genes: MetaCyc_GHCT_2653_MONOMER

56. MNXR37935_i, EC 6.3.2.17
   a 5,10-methylene-tetrahydrofolate + ATP + L-glutamate <=> a 5,10-methylene-tetrahydrofolate + ADP + phosphate  (intracellular)
   Genes: MetaCyc_GHCT_2720_MONOMER

57. MNXR37110_i, EC 6.3.2.17
   ATP + an N10-formyl-tetrahydrofolate + L-glutamate <=> ADP + an N10-formyl-tetrahydrofolate + phosphate  (intracellular)
   Genes: MetaCyc_GHCT_2720_MONOMER

58. MNXR22734_i, EC 6.3.4.3
   ADP + an N10-formyl-tetrahydrofolate + phosphate <=> a tetrahydrofolate-glutamate + ATP + formate  (intracellular)
   Genes: MetaCyc_GHCT_2398_MONOMER

59. glycinamide ribonucleotide transformylase (MNXR2552_i), EC 2.1.2.-
   H(+) + N(2)-formyl-N(1)-(5-phospho-D-ribosyl)glycinamide(2-) + ADP + phosphate <=> ATP + formate + N(1)-(5-phospho-D-ribosyl)glycinamide(1-)  (intracellular)
   KEGG R06974

60. MNXR63855_i, EC 2.8.3.16
   formate + oxalyl-CoA(5-) <=> oxalate(2-) + formyl-CoA  (intracellular)
   Genes: MetaCyc_GHCT_2775_MONOMER

61. MNXR62057_i, EC 4.1.1.8
   H(+) + oxalyl-CoA(5-) <=> CO(2) + formyl-CoA  (intracellular)

62. pyruvate carboxy-lyase (acetaldehyde-forming) (MNXR4550_i), EC 4.1.1.1, 4.1.1.7, 4.1.1.72, 4.1.1.74, 4.1.1.82
   H(+) + pyruvate <=> CO(2) + acetaldehyde  (intracellular)
   Genes: MetaCyc_GHCT_2817_MONOMER
   KEGG R00224

63. MNXR1047_i, EC 1.11.1.6
   2 H2O + acetaldehyde <=> hydrogen peroxide + ethanol  (intracellular)
   Genes: MetaCyc_GHCT_2837_MONOMER

64. fluoroacetaldehyde:L-threonine aldehydetransferase (MNXR8202_i), EC 2.2.1.8
   4-fluoro-L-threonine zwitterion + acetaldehyde <=> L-threonine zwitterion + fluoroacetaldehyde  (intracellular)
   KEGG R07247

65. fluoroacetaldehyde:NAD+ oxidoreductase (MNXR8037_i), EC 1.2.1.69
   H2O + fluoroacetaldehyde + NAD(+) <=> 2 H(+) + NADH(2-) + fluoroacetate  (intracellular)
   KEGG R07156

66. MNXR37188_i, EC 1.1.1.57
   H(+) + NADH(2-) + keto-D-fructuronate <=> D-mannonate + NAD(+)  (intracellular)
   Genes: MetaCyc_GHCT_3947_MONOMER

67. MNXR19173_i, EC 1.1.1.145
   H(+) + NADH(2-) + a 3-oxo-δ5-steroid <=> a 3β-hydroxy-δ5-steroid + NAD(+)  (intracellular)
   Genes: MetaCyc_GHCT_2870_MONOMER

68. MNXR24684_i, EC 1.1.1.145
   H(+) + NADH(2-) + pregn-5-ene-3,20-dione <=> pregnenolone + NAD(+)  (intracellular)
   Genes: MetaCyc_GHCT_2870_MONOMER

69. MNXR37199_i, EC 1.1.1.18
   H(+) + NADH(2-) + 2D-2,3,5/4,6-pentahydroxycyclohexanone <=> myo-inositol + NAD(+)  (intracellular)
   Genes: MetaCyc_GHCT_3412_MONOMER

70. MNXR62693_i, EC 1.2.1.-
   4 H(+) + NADH(2-) + 3-oxocholest-4-en-26-oate <=> 3-oxocholest-4-en-26-al + H2O + NAD(+)  (intracellular)
   Genes: MetaCyc_GHCT_3794_MONOMER

71. MNXR62694_i, EC 1.1.1.-
   H(+) + NADH(2-) + dioxygen + 3-oxocholest-4-en-26-ol <=> 3-oxocholest-4-en-26-al + 2 H2O + NAD(+)  (intracellular)
   Genes: MetaCyc_GHCT_3794_MONOMER

72. MNXR21503_i
   H(+) + NADH(2-) + 3-dehydrocholate <=> isocholate + NAD(+)  (intracellular)
   Genes: MetaCyc_GHCT_2870_MONOMER

73. MNXR37719_i, EC 1.5.1.-
   5,6,7,8-tetrahydrobiopterin + NAD(+) <=> H(+) + NADH(2-) + 7,8-dihydrobiopterin  (intracellular)

74. MNXR37718_i, EC 4.2.1.96
   4a-hydroxytetrahydrobiopterin <=> H2O + 7,8-dihydrobiopterin  (intracellular)
   Genes: MetaCyc_GHCT_2518_MONOMER

75. MNXR22364_i, EC 1.2.1.-
   2 H(+) + NADH(2-) + 3-oxo-24-ethyl-cholest-4-en-26-oate <=> 3-oxo-24-ethyl-26-al-cholest-4-ene + H2O + NAD(+)  (intracellular)

76. MNXR22365_i, EC 1.1.1.-
   H(+) + NADH(2-) + 3-oxo-24-ethyl-26-al-cholest-4-ene <=> 3-oxo-24-ethyl-26-hydroxy-cholest-4-ene + NAD(+)  (intracellular)

77. MNXR22366_i, EC 1.14.13.-
   H(+) + NADH(2-) + 3-oxo-24-ethyl-cholest-4-ene + dioxygen <=> 3-oxo-24-ethyl-26-hydroxy-cholest-4-ene + H2O + NAD(+)  (intracellular)

78. NADH:acceptor oxidoreductase (MNXR56309_i), EC 1.6.99.3, 1.6.99.5
   H(+) + NADH(2-) + an oxidized electron acceptor <=> AH2 + NAD(+)  (intracellular)
   Genes: MetaCyc_GHCT_1550_MONOMER or MetaCyc_GHCT_759_MONOMER or MetaCyc_GHCT_769_MONOMER or MetaCyc_GHCT_1566_MONOMER or MetaCyc_GHCT_1568_MONOMER or MetaCyc_GHCT_3250_MONOMER
   KEGG R00281

79. MNXR62678_i, EC 1.3.99.-
   3-oxo-23,24-bisnorchol-4-en-22-oyl-CoA + an oxidized electron acceptor <=> 3-oxo-23,24-bisnorchol-4,17(20)-dien-22-oyl-CoA + AH2  (intracellular)
   Genes: MetaCyc_GHCT_1587_MONOMER

80. MNXR22339_i, EC 4.2.1.-
   3-oxo-23,24-bisnorchol-4,17(20)-dien-22-oyl-CoA + H2O <=> 3-oxo-23,24-bisnorchol-4-en-17-ol-22-oyl-CoA  (intracellular)

81. MNXR62679_i, EC 2.3.1.-
   androstenedione + propanoyl-CoA <=> 3-oxo-23,24-bisnorchol-4-en-17-ol-22-oyl-CoA  (intracellular)

82. MNXR62673_i, EC 1.3.99.-
   3-oxochol-4-en-24-oyl-CoA + an oxidized electron acceptor <=> 3-oxochol-4,22-dien-24-oyl-CoA + AH2  (intracellular)

83. MNXR22323_i, EC 4.2.1.-
   3-oxochol-4,22-dien-24-oyl-CoA + H2O <=> 22-hydroxy-3-oxochol-4-en-24-oyl-CoA  (intracellular)

84. MNXR22324_i, EC 1.1.1.35
   H(+) + NADH(2-) + 3,22-dioxochol-4-en-24-oyl-CoA <=> NAD(+) + 22-hydroxy-3-oxochol-4-en-24-oyl-CoA  (intracellular)
   Genes: MetaCyc_GHCT_369_MONOMER or MetaCyc_GHCT_1590_MONOMER or MetaCyc_GHCT_2226_MONOMER or MetaCyc_GHCT_2466_MONOMER

85. MNXR22320_i, EC 1.1.1.35
   H(+) + NADH(2-) + 3,24-dioxocholest-4-en-26-oyl-CoA <=> NAD(+) + 24-hydroxy-3-oxocholest-4-en-26-oyl-CoA  (intracellular)
   Genes: MetaCyc_GHCT_369_MONOMER or MetaCyc_GHCT_1590_MONOMER or MetaCyc_GHCT_2226_MONOMER or MetaCyc_GHCT_2466_MONOMER

86. MNXR22319_i, EC 4.2.1.-
   H2O + 3-oxocholest-4,24-dien-26-oyl-CoA <=> 24-hydroxy-3-oxocholest-4-en-26-oyl-CoA  (intracellular)

87. MNXR61444_i, EC 1.1.1.211, 1.1.1.35
   H(+) + NADH(2-) + 3-oxo-fatty acyl-CoA(4-) <=> a (3S)-3-hydroxyacyl-CoA + NAD(+)  (intracellular)
   Genes: MetaCyc_GHCT_369_MONOMER or MetaCyc_GHCT_1590_MONOMER or MetaCyc_GHCT_2226_MONOMER or MetaCyc_GHCT_2466_MONOMER

88. MNXR20609_i, EC 5.1.2.3
   a (3R)-3-hydroxyacyl-CoA <=> a (3S)-3-hydroxyacyl-CoA  (intracellular)
   Genes: MetaCyc_GHCT_1590_MONOMER

89. MNXR20333_i, EC 4.2.1.17, 4.2.1.74
   H2O + a trans-2-enoyl-CoA <=> a (3S)-3-hydroxyacyl-CoA  (intracellular)
   Genes: MetaCyc_GHCT_447_MONOMER or MetaCyc_GHCT_1120_MONOMER or MetaCyc_GHCT_1235_MONOMER or MetaCyc_GHCT_1460_MONOMER or MetaCyc_GHCT_2681_MONOMER or MetaCyc_GHCT_448_MONOMER or MetaCyc_GHCT_1148_MONOMER or MetaCyc_GHCT_1191_MONOMER or MetaCyc_GHCT_2012_MONOMER or MetaCyc_GHCT_2280_MONOMER or MetaCyc_GHCT_3081_MONOMER

90. MNXR22345_i, EC 1.1.1.35
   H(+) + NADH(2-) + 3-[(3aS,4S,5R,7aS)-5-hydroxy-7a-methyl-1-oxo-octahydro-1H-inden-4-yl]-3-oxopropanoyl-CoA <=> NAD(+) + 3-[(3aS,4S,5R,7aS)-5-hydroxy-7a-methyl-1-oxo-octahydro-1H-inden-4-yl]-3-hydroxypropanoyl-CoA  (intracellular)
   Genes: MetaCyc_GHCT_369_MONOMER or MetaCyc_GHCT_1590_MONOMER or MetaCyc_GHCT_2226_MONOMER or MetaCyc_GHCT_2466_MONOMER

91. MNXR22344_i, EC 4.2.1.-
   H2O + (2E)-3-[(3aS,4S,5R,7aS)-5-hydroxy-7a-methyl-1-oxo-octahydro-1H-inden-4-yl]prop-2-enoyl-CoA <=> 3-[(3aS,4S,5R,7aS)-5-hydroxy-7a-methyl-1-oxo-octahydro-1H-inden-4-yl]-3-hydroxypropanoyl-CoA  (intracellular)

92. MNXR62610_i, EC 1.1.1.35
   H(+) + NADH(2-) + 3-oxodecanoyl-CoA <=> (S)-3-hydroxydecanoyl-CoA + NAD(+)  (intracellular)

93. MNXR62629_i, EC 1.1.1.35
   H(+) + NADH(2-) + 3-oxohexanoyl-CoA <=> (S)-3-hydroxyhexanoyl-CoA + NAD(+)  (intracellular)

94. MNXR21331_i, EC 1.1.1.35
   H(+) + NADH(2-) + 4-hydroxybenzoyl-acetyl-CoA <=> 3-(4-hydroxyphenyl)-3-hydroxy-propionyl-CoA + NAD(+)  (intracellular)
   Genes: MetaCyc_GHCT_369_MONOMER or MetaCyc_GHCT_1590_MONOMER or MetaCyc_GHCT_2226_MONOMER or MetaCyc_GHCT_2466_MONOMER

95. MNXR21330_i, EC 4.2.1.17
   H2O + 4-coumaroyl-CoA <=> 3-(4-hydroxyphenyl)-3-hydroxy-propionyl-CoA  (intracellular)
   Genes: MetaCyc_GHCT_447_MONOMER or MetaCyc_GHCT_1120_MONOMER or MetaCyc_GHCT_1235_MONOMER or MetaCyc_GHCT_1460_MONOMER or MetaCyc_GHCT_2681_MONOMER or MetaCyc_GHCT_448_MONOMER or MetaCyc_GHCT_1148_MONOMER or MetaCyc_GHCT_1191_MONOMER or MetaCyc_GHCT_2012_MONOMER or MetaCyc_GHCT_2280_MONOMER or MetaCyc_GHCT_3081_MONOMER

96. MNXR26379_i, EC 1.17.1.4
   2 H(+) + NADH(2-) + urate <=> 9H-xanthine + H2O + NAD(+)  (intracellular)
   Genes: MetaCyc_GHCT_508_MONOMER or MetaCyc_GHCT_1734_MONOMER or MetaCyc_GHCT_1795_MONOMER or MetaCyc_GHCT_2751_MONOMER

97. MNXR62429_i, EC 1.1.1.35
   H(+) + NADH(2-) + acetoacetyl-CoA <=> (S)-3-hydroxybutanoyl-CoA(4-) + NAD(+)  (intracellular)

98. MNXR61938_i, EC 6.5.1.2
   DNA + NAD(+) + (deoxynucleotides)(m) <=> AMP + beta-nicotinamide D-ribonucleotide + (deoxynucleotides)(m)  (intracellular)
   Genes: MetaCyc_GHCT_1422_MONOMER

99. MNXR61443_i, EC 1.1.1.178
   H(+) + NADH(2-) + 2-methylacetoacetyl-CoA(4-) <=> 2-methyl-3-hydroxybutyryl-CoA + NAD(+)  (intracellular)
   Genes: MetaCyc_GHCT_3809_MONOMER

100. MNXR64201_i, EC 4.2.1.17
   H2O + 2-methylbut-2-enoyl-CoA <=> 2-methyl-3-hydroxybutyryl-CoA  (intracellular)
   Genes: MetaCyc_GHCT_447_MONOMER or MetaCyc_GHCT_1120_MONOMER or MetaCyc_GHCT_1235_MONOMER or MetaCyc_GHCT_1460_MONOMER or MetaCyc_GHCT_2681_MONOMER or MetaCyc_GHCT_448_MONOMER or MetaCyc_GHCT_1148_MONOMER or MetaCyc_GHCT_1191_MONOMER or MetaCyc_GHCT_2012_MONOMER or MetaCyc_GHCT_2280_MONOMER or MetaCyc_GHCT_3081_MONOMER

101. (S)-3-methyl-2-oxopentanoate:NAD+ 2-oxidoreductase (CoA-methylbutanoylating) (MNXR32040_i), EC 1.2.1.-, 1.2.1.25
   CoA + (S)-3-methyl-2-oxovalerate + NAD(+) <=> NADH(2-) + CO(2) + 2-methylbutanoyl-CoA  (intracellular)
   Genes: MetaCyc_GHCT_3571_MONOMER
   KEGG R03171

102. MNXR36760_i, EC 1.3.8.5
   an oxidized electron-transfer flavoprotein + 2-methylbutanoyl-CoA <=> a reduced electron-transfer flavoprotein + 2-methylbut-2-enoyl-CoA  (intracellular)

103. MNXR24757_i, EC 1.5.8.3
   H2O + an oxidized electron-transfer flavoprotein + sarcosine <=> a reduced electron-transfer flavoprotein + glycine + formaldehyde  (intracellular)

104. MNXR61470_i, EC 1.5.5.1
   a reduced electron-transfer flavoprotein + L-glutamine residue <=> an ubiquinol + an oxidized electron-transfer flavoprotein  (intracellular)
   Genes: MetaCyc_GHCT_3818_MONOMER

105. MNXR63948_i, EC 1.3.5.2, 1.3.99.11
   (S)-dihydroorotate + L-glutamine residue <=> an ubiquinol + orotate  (intracellular)
   Genes: MetaCyc_GHCT_1578_MONOMER

106. MNXR61449_i, EC 1.10.2.2
   2 a reduced c-type cytochrome + L-glutamine residue <=> an ubiquinol + 2 ferricytochrome c  (intracellular)
   Genes: MetaCyc_GHCT_2861_MONOMER

107. MNXR63900_i, EC 1.1.5.3
   L-glutamine residue + sn-glycerol 3-phosphate(2-) <=> an ubiquinol + glycerone phosphate  (intracellular)

108. MNXR64189_i, EC 1.3.5.1
   succinate(2-) + L-glutamine residue <=> an ubiquinol + fumarate(2-)  (intracellular)
   Genes: MetaCyc_GHCT_3592_MONOMER or MetaCyc_GHCT_3593_MONOMER or MetaCyc_GHCT_3594_MONOMER or MetaCyc_GHCT_3597_MONOMER

109. MNXR61961_i, EC 1.1.5.2
   beta-D-glucose + L-glutamine residue <=> an ubiquinol + D-glucono-1,5-lactone  (intracellular)

110. MNXR21696_i, EC 2.1.1.64
   H(+) + an ubiquinol + S-adenosyl-L-homocysteine <=> S-adenosyl-L-methionine + a demethylated ubiquinol  (intracellular)
   Genes: MetaCyc_GHCT_2957_MONOMER

111. MNXR63990_i, EC 2.8.1.8
   2 5'-deoxyadenosine + 2 L-methionine zwitterion + a [lipoyl-carrier protein] N6-lipoyl-L-lysine <=> 2 S-adenosyl-L-methionine + a [lipoyl-carrier protein] N6-octanoyl-L-lysine + 2 hydrogen sulfide  (intracellular)
   Genes: MetaCyc_GHCT_1395_MONOMER

112. MNXR62756_i, EC 2.3.1.-
   a [glycine-cleavage complex H protein] N6-octanoyl-L-lysine + lipoylprotein <=> a [lipoyl-carrier protein] N6-octanoyl-L-lysine + glycine cleavage system lipoyl carrier  (intracellular)

113. MNXR63877_i
   ATP + octanoate + lipoylprotein <=> diphosphate(3-) + AMP + a [lipoyl-carrier protein] N6-octanoyl-L-lysine  (intracellular)

114. MNXR63989_i, EC 2.3.1.181
   an octanoyl-[acp] + lipoylprotein <=> a [lipoyl-carrier protein] N6-octanoyl-L-lysine + holo-[acyl-carrier protein]  (intracellular)
   Genes: MetaCyc_GHCT_3140_MONOMER

115. MNXR38095_i, EC 2.3.1.129
   UDP-N-acetyl-alpha-D-glucosamine(2-) + an (3R)-3-hydroxymyristoyl-[acp] <=> UDP-3-O-[(3R)-3-hydroxytetradecanoyl]-N-acetyl-alpha-D-glucosamine + holo-[acyl-carrier protein]  (intracellular)
   Genes: MetaCyc_GHCT_1428_MONOMER

116. MNXR38093_i, EC 2.3.1.191
   H(+) + UDP-2,3-bis(3-hydroxytetradecanoyl)-D-glucosamine(2-) + holo-[acyl-carrier protein] <=> UDP-3-O-[(3R)-3-hydroxytetradecanoyl]-D-glucosamine(1-) + an (3R)-3-hydroxymyristoyl-[acp]  (intracellular)
   Genes: MetaCyc_GHCT_1241_MONOMER

117. MNXR23878_i, EC 1.1.1.100
   H(+) + NADPH + a 3-oxo-myristoyl-[acp] <=> NADP(+) + an (3R)-3-hydroxymyristoyl-[acp]  (intracellular)

118. MNXR23879_i, EC 4.2.1.59
   H2O + a trans tetradec-2-enoyl-[acp] <=> an (3R)-3-hydroxymyristoyl-[acp]  (intracellular)
   Genes: MetaCyc_GHCT_1429_MONOMER

119. MNXR22342_i, EC 1.1.1.145
   H(+) + NADPH + 3-[(3aS,4S,7aS)-7a-methyl-1,5-dioxo-octahydro-1H-inden-4-yl]propanoyl-CoA <=> 5-hydroxy-3-[(3aS,4S,5R,7aS)-7a-methyl-1,5-dioxo-octahydro-1H-inden-4-yl]propanoyl-CoA + NADP(+)  (intracellular)
   Genes: MetaCyc_GHCT_2870_MONOMER

120. MNXR62680_i, EC 1.3.99.-
   AH2 + (2E)-3-[(3aS,4S,5R,7aS)-5-hydroxy-7a-methyl-1-oxo-octahydro-1H-inden-4-yl]prop-2-enoyl-CoA <=> 5-hydroxy-3-[(3aS,4S,5R,7aS)-7a-methyl-1,5-dioxo-octahydro-1H-inden-4-yl]propanoyl-CoA + an oxidized electron acceptor  (intracellular)